One subsystem of Agreia_sp__Leaf335_SEED_model (roschlec/phdproject), a genome-scale metabolic model of Agreia sp. Leaf335: 3 reactions and 2 genes.
The model file names no subsystems; reactions are grouped by the subsystem or pathway that their identifiers have in BiGG, VMH, KEGG or MetaCyc, so a group may be only a fragment of its pathway.

reaction | equation | compartment | EC | gene rule | PMID
D-Gluconate:NADP+ 5-oxidoreductase | NADP + GLCN <=> NADPH + H+ + 5-Dehydrogluconate | cytosol_0 | 1.1.1.69 | fig|1736340.4.peg.1925 | -
L-Idonate:NADP oxidoreductase | NADP + L-Idonate <=> NADPH + H+ + 5-Dehydrogluconate | cytosol_0 | 1.1.1.128, 1.1.1.264 | fig|1736340.4.peg.1923 or fig|1736340.4.peg.1923 | -
L-Idonate:NAD oxidoreductase | NAD + L-Idonate <=> NADH + H+ + 5-Dehydrogluconate | cytosol_0 | 1.1.1.264, 1.1.1.366 | fig|1736340.4.peg.1923 or fig|1736340.4.peg.1923 | -

Subsystem: L-idonate degradation